Inositol phosphate metabolism in Enterocloster aldenensis
Subsystem of 358742.4 (emmamglass/ProbioticsAndWomensHealth), a genome-scale metabolic model of Enterocloster aldenensis. It holds 7 reactions and 15 genes.
The model file names no subsystems; reactions are grouped by the subsystem or pathway that their identifiers have in BiGG, VMH, KEGG or MetaCyc, so a group may be only a fragment of its pathway.
The model names genes by KEGG entries, such as acac:EYQ97_04335. These are probably homologs, not this organism's own genes.

1. D-Chiro-Inositol:Nad+ Oxidoreductase (rxn16798_c), EC 1.1.1.18, 1.1.1.369
   (+)-chiro-inositol + NAD <-> (2R,3R,4S,5S,6R)-2,3,4,5,6-pentahydroxycyclohexanone + NADH + H+  (cytosol)
   Genes: acac:EYQ97_04335 or muh:HYN43_022425 or lse:F1C12_11330 or pjd:Pjdr2_0741 or gka:GK1899 or psyh:D0S48_10475 or arf:AR1Y2_2785 or pbd:PBOR_11980

2. scyllo-inositol:NADP+ oxidoreductase (rxn16801_c), EC 1.1.1.-, 1.1.1.371
   scyllo-Inositol + NADP <-> NADPH + H+ + 2-Inosose  (cytosol)
   Genes: ruf:TH63_14010 or acac:EYQ97_09180

3. 2,4,6/3,5-Pentahydroxycyclohexanone hydro-lyase (rxn02007_c), EC 4.2.1.44
   2-Inosose -> DKDI + H2O  (cytosol)
   Genes: rpla:A4Z71_00295 or lacy:A4V08_03110

4. Scyllo-Inositol:Nad+ Oxidoreductase (rxn16800_c), EC 1.1.1.-, 1.1.1.370
   scyllo-Inositol + NAD <-> NADH + H+ + 2-Inosose  (cytosol)
   Genes: actt:DDD63_03625

5. 1D-myo-Inositol 1-phosphate phosphohydrolase (rxn30897_c), EC 3.1.3.25
   Inositol 1-phosphate + H2O -> Phosphate + L-Inositol  (cytosol)
   Genes: lacy:A4V08_00195

6. 1D-myo-Inositol 4-phosphate phosphohydrolase (rxn28169_c), EC 3.1.3.25
   Inositol 4-phosphate + H2O -> Phosphate + L-Inositol  (cytosol)
   Genes: lacy:A4V08_00195

7. ATP:5-dehydro-2-deoxy-D-gluconate 6-phosphotransferase (rxn03023_c), EC 2.7.1.92
   5-Dehydro-2-deoxy-D-gluconate + ATP <-> DKHP + ADP + H+  (cytosol)
   Genes: bhu:bhn_I0093

Genes: acac:EYQ97_04335, muh:HYN43_022425, lse:F1C12_11330, pjd:Pjdr2_0741, gka:GK1899, psyh:D0S48_10475, arf:AR1Y2_2785, pbd:PBOR_11980, ruf:TH63_14010, acac:EYQ97_09180, rpla:A4Z71_00295, lacy:A4V08_03110, lacy:A4V08_00195, actt:DDD63_03625, bhu:bhn_I0093